Organism: Exilibacterium tricleocarpae. Proteins placed by automatic annotation (unreviewed entries).

Sub-pathway: heme O from protoheme
Step 1 of 1: heme o synthase (EC 2.5.1.141). Genes: cyoE (FKG94_20520, A0A545T0G8)
  heme b + (2E,6E)-farnesyl diphosphate + H2O = Fe(II)-heme o + diphosphate [RHEA:28070]

Pathway: heme O biosynthesis (porphyrin-containing compound metabolism) in Exilibacterium tricleocarpae.
